Sec pathway in Thermodesulfatator indicus DSM 15286

Genome GCF_000217795.1 (Thermodesulfobacteriota); 7 of 9 orthologous groups present.

- SecA, Preprotein translocase subunit SecA (COG0653): THEIN_RS06545 (WP_013907895.1, 918 aa)
- SecE, Preprotein translocase subunit SecE (COG0690): THEIN_RS11885 (WP_013906909.1, 97 aa)
- SecG, Protein translocase subunit SecG (COG1314): THEIN_RS07180 (WP_013908021.1, 116 aa)
- SecY, Preprotein translocase subunit SecY (COG0201): THEIN_RS07550 (WP_013908087.1, 438 aa)
- Srp, Signal recognition particle GTPase Srp/Ffh (COG0541): THEIN_RS06315 (WP_013907850.1, 442 aa)
- FtsY, Signal recognition particle GTPase FtsY (COG0552): THEIN_RS06950 (WP_013907976.1, 320 aa)
- YidC, Membrane protein insertase Oxa1/YidC/SpoIIIJ (COG0706): THEIN_RS03180 (WP_013907258.1, 536 aa)
Not found in this genome: SecB (COG1952), Oxa1 (COG1422)
